# Cell cycle organisation > DNA replication > endoreduplication > somatic DNA topoisomerase VI complex

Organism: Lotus japonicus
Source: MapMan bin assignment (PLAZA 5.0)

Cell cycle organisation > DNA replication > endoreduplication > somatic DNA topoisomerase VI complex > subunit TOP6A (1):
Lj5g0024683

Cell cycle organisation > DNA replication > endoreduplication > somatic DNA topoisomerase VI complex > subunit TOP6B (2):
- Lj4g0010878
- Lj3g0020649

Identifier: 13.2.6.1
Parent bin: Cell cycle organisation > DNA replication > endoreduplication
Child terms with annotated genes: Cell cycle organisation > DNA replication > endoreduplication > somatic DNA topoisomerase VI complex > subunit TOP6A (1); Cell cycle organisation > DNA replication > endoreduplication > somatic DNA topoisomerase VI complex > subunit TOP6B (2)
